A KEGG organism pathway
Organism: Stanieria sp. NIES-3757 (Prokaryotes > Bacteria > Cyanobacteriota > Stanieria)
Genes are placed on KEGG's reference pathway by orthology. The organism may not use every step.

[Reaction sequence 1]
Step 1: UMP <=> UDP. ATP + UMP <=> ADP + UDP (R00158, EC 2.7.4.22). Catalysed by uridylate kinase: STA3757_10900.
Step 2: UDP <=> UTP. ATP + UDP <=> ADP + UTP (R00156, EC 2.7.4.6). Catalysed by nucleoside-diphosphate kinase: ndk (STA3757_10680).
Step 3: UTP => CTP. ATP + UTP + Ammonia <=> ADP + Orthophosphate + CTP (R00571, EC 6.3.4.2). Catalysed by CTP synthase: STA3757_16220. Alternatively: ATP + UTP + L-Glutamine + H2O <=> ADP + Orthophosphate + CTP + L-Glutamate (R00573, EC 6.3.4.2). Catalysed by CTP synthase: STA3757_16220.
Step 4: CTP <=> CDP. ATP + CDP <=> ADP + CTP (R00570, EC 2.7.4.6). Catalysed by nucleoside-diphosphate kinase: ndk.

[Reaction sequence 2]
Step 1: ADP => dADP. dADP + Thioredoxin disulfide + H2O <=> Thioredoxin + ADP (R02017, EC 1.17.4.1). Catalysed by ribonucleoside-diphosphate reductase alpha chain: STA3757_42330; ribonucleoside-diphosphate reductase beta chain: nrdB1 (STA3757_42280).
Step 2: dADP => dATP. ATP + dADP <=> ADP + dATP (R01137, EC 2.7.4.6). Catalysed by nucleoside-diphosphate kinase: ndk.
Step 3: New starting compound: GDP => dGDP. dGDP + Thioredoxin disulfide + H2O <=> GDP + Thioredoxin (R02019, EC 1.17.4.1). Catalysed by ribonucleoside-diphosphate reductase alpha chain: STA3757_42330; ribonucleoside-diphosphate reductase beta chain: nrdB1.
Step 4: dGDP => dGTP. ATP + dGDP <=> ADP + dGTP (R01857, EC 2.7.4.6). Catalysed by nucleoside-diphosphate kinase: ndk.
Step 5: New starting compound: CDP => dCDP. dCDP + Thioredoxin disulfide + H2O <=> Thioredoxin + CDP (R02024, EC 1.17.4.1). Catalysed by ribonucleoside-diphosphate reductase alpha chain: STA3757_42330; ribonucleoside-diphosphate reductase beta chain: nrdB1.
Step 6: dCDP <=> dCTP. ATP + dCDP <=> ADP + dCTP (R02326, EC 2.7.4.6). Catalysed by nucleoside-diphosphate kinase: ndk.
Step 7: New starting compound: UDP => dUDP. dUDP + Thioredoxin disulfide + H2O <=> Thioredoxin + UDP (R02018, EC 1.17.4.1). Catalysed by ribonucleoside-diphosphate reductase alpha chain: STA3757_42330; ribonucleoside-diphosphate reductase beta chain: nrdB1.
Step 8: dUDP <=> dUTP. ATP + dUDP <=> ADP + dUTP (R02331, EC 2.7.4.6). Catalysed by nucleoside-diphosphate kinase: ndk.

[Reaction sequence 3]
Step 1: L-Glutamine => Carbamoyl phosphate. 2 ATP + L-Glutamine + HCO3- + H2O <=> 2 ADP + Orthophosphate + L-Glutamate + Carbamoyl phosphate (R00575, EC 6.3.5.5). Catalysed by carbamoyl-phosphate synthase large subunit: STA3757_46670; carbamoyl-phosphate synthase small subunit: STA3757_20800.
Step 2: Carbamoyl phosphate => N-Carbamoyl-L-aspartate. Carbamoyl phosphate + L-Aspartate <=> Orthophosphate + N-Carbamoyl-L-aspartate (R01397, EC 2.1.3.2). Catalysed by aspartate carbamoyltransferase catalytic subunit: STA3757_25690.
Step 3: N-Carbamoyl-L-aspartate <=> (S)-Dihydroorotate. (S)-Dihydroorotate + H2O <=> N-Carbamoyl-L-aspartate (R01993, EC 3.5.2.3). Catalysed by dihydroorotase: STA3757_34220, STA3757_47590.
Step 4: (S)-Dihydroorotate <=> Orotate. (S)-Dihydroorotate + Fumarate <=> Orotate + Succinate (R01867, EC 1.3.98.1). Catalysed by dihydroorotate dehydrogenase (fumarate): pyrD_1 (STA3757_05380). Alternatively: (S)-Dihydroorotate + Quinone <=> Orotate + Hydroquinone (R01868, EC 1.3.5.2). Catalysed by dihydroorotate dehydrogenase: pyrD_2 (STA3757_14600).
Step 5: Orotate + 5-Phospho-alpha-D-ribose 1-diphosphate <=> Orotidine 5'-phosphate. Orotidine 5'-phosphate + Diphosphate <=> Orotate + 5-Phospho-alpha-D-ribose 1-diphosphate (R01870, EC 2.4.2.10). Catalysed by orotate phosphoribosyltransferase: pyrE (STA3757_25920); uridine monophosphate synthetase: STA3757_36240.
Step 6: Orotidine 5'-phosphate => UMP. Orotidine 5'-phosphate <=> UMP + CO2 (R00965, EC 4.1.1.23). Catalysed by orotidine-5'-phosphate decarboxylase: STA3757_19370; uridine monophosphate synthetase: STA3757_36240.

[Reaction sequence 4 (genes listed for only part of it)]
Step 1: UDP => dUDP. Reaction R02018 (STA3757_42330, nrdB1), as in step 7 of reaction sequence 2.
Step 2: dUDP <=> dUTP. Reaction R02331 (ndk), as in step 8 of reaction sequence 2.
Step 3: dUTP => dUMP. dUTP + H2O <=> dUMP + Diphosphate (R02100, EC 3.6.1.23). Catalysed by dUTP diphosphatase: dut_1 (STA3757_08740), dut_2 (STA3757_24330).
Step 4: dUMP => dTMP. Reaction R02101 or R06613. No gene is listed for this step.
Step 5: dTMP => dTDP. ATP + dTMP <=> ADP + dTDP (R02094, EC 2.7.4.9). Catalysed by dTMP kinase: STA3757_39010.
Step 6: dTDP <=> dTTP. ATP + dTDP <=> ADP + dTTP (R02093, EC 2.7.4.6). Catalysed by nucleoside-diphosphate kinase: ndk.

[Further reactions]
* Uracil => UMP. UMP + Diphosphate <=> Uracil + 5-Phospho-alpha-D-ribose 1-diphosphate (R00966, EC 2.4.2.9). Catalysed by uracil phosphoribosyltransferase: STA3757_09860; pyrimidine operon attenuation protein / uracil phosphoribosyltransferase: STA3757_45220.
* UMP => Uridine. UMP + H2O <=> Uridine + Orthophosphate (R00963, EC 3.1.3.5). Catalysed by 5'/3'-nucleotidase: STA3757_43760, STA3757_48260; 5'-nucleotidase / UDP-sugar diphosphatase: STA3757_28910.
* Uridine <=> Uracil. Uridine + Orthophosphate <=> Uracil + alpha-D-Ribose 1-phosphate (R01876, EC 2.4.2.3). Catalysed by uridine phosphorylase: STA3757_07570.
* dUMP => dUDP. ATP + dUMP <=> ADP + dUDP (R02098, EC 2.7.4.9). Catalysed by dTMP kinase: STA3757_39010.
* dUMP => Deoxyuridine. dUMP + H2O <=> Deoxyuridine + Orthophosphate (R02102, EC 3.1.3.5). Catalysed by 5'/3'-nucleotidase: STA3757_43760, STA3757_48260; 5'-nucleotidase / UDP-sugar diphosphatase: STA3757_28910.
* Deoxyuridine <=> Uracil. Deoxyuridine + Orthophosphate <=> Uracil + 2-Deoxy-D-ribose 1-phosphate (R02484, EC 2.4.2.3). Catalysed by uridine phosphorylase: STA3757_07570.
* dTMP => Thymidine. dTMP + H2O <=> Thymidine + Orthophosphate (R01569, EC 3.1.3.5). Catalysed by 5'/3'-nucleotidase: STA3757_43760, STA3757_48260; 5'-nucleotidase / UDP-sugar diphosphatase: STA3757_28910.
* dTTP => dTMP. dTTP + H2O <=> dTMP + Diphosphate (R11323, EC 3.6.1.-). Catalysed by nucleoside triphosphate pyrophosphatase: STA3757_43960.
* UTP => UMP. UTP + H2O <=> UMP + Diphosphate (R00662, EC 3.6.1.-). Catalysed by nucleoside triphosphate pyrophosphatase: STA3757_43960.
* CTP => CMP. CTP + H2O <=> CMP + Diphosphate (R00515, EC 3.6.1.-). Catalysed by nucleoside triphosphate pyrophosphatase: STA3757_43960.
* Cytosine => Uracil. Cytosine + H2O <=> Uracil + Ammonia (R00974, EC 3.5.4.1). Catalysed by cytosine/creatinine deaminase: STA3757_46230.
* CMP => Cytidine. CMP + H2O <=> Cytidine + Orthophosphate (R00511, EC 3.1.3.5). Catalysed by 5'/3'-nucleotidase: STA3757_43760, STA3757_48260; 5'-nucleotidase / UDP-sugar diphosphatase: STA3757_28910.
* CMP <=> CDP. ATP + CMP <=> ADP + CDP (R00512, EC 2.7.4.25). Catalysed by pantoate ligase / CMP/dCMP kinase: STA3757_31830.
* dCMP => Deoxycytidine. dCMP + H2O <=> Deoxycytidine + Orthophosphate (R01664, EC 3.1.3.5). Catalysed by 5'/3'-nucleotidase: STA3757_43760, STA3757_48260; 5'-nucleotidase / UDP-sugar diphosphatase: STA3757_28910.
* dCMP <=> dCDP. ATP + dCMP <=> ADP + dCDP (R01665, EC 2.7.4.25). Catalysed by pantoate ligase / CMP/dCMP kinase: STA3757_31830.
* 2'-Deoxy-5-hydroxymethylcytidine-5'-diphosphate => 2'-Deoxy-5-hydroxymethylcytidine-5'-triphosphate. 2'-Deoxy-5-hydroxymethylcytidine-5'-diphosphate + ATP <=> 2'-Deoxy-5-hydroxymethylcytidine-5'-triphosphate + ADP (R00139, EC 2.7.4.6). Catalysed by nucleoside-diphosphate kinase: ndk.
* Deoxycytidine => Deoxyuridine. Deoxycytidine + H2O <=> Deoxyuridine + Ammonia (R02485, EC 3.5.4.5). Catalysed by cytidine deaminase: STA3757_39910.
* dCTP => dUTP. dCTP + H2O <=> dUTP + Ammonia (R02325, EC 3.5.4.13). Catalysed by dCTP deaminase: dcd (STA3757_37960).
* Cytidine => Uridine. Cytidine + H2O <=> Uridine + Ammonia (R01878, EC 3.5.4.5). Catalysed by cytidine deaminase: STA3757_39910.
* 5-Methylcytosine => Thymine. 5-Methylcytosine + H2O <=> Thymine + Ammonia (R01411, EC 3.5.4.1). Catalysed by cytosine/creatinine deaminase: STA3757_46230.
* 3'-UMP => Uridine. 3'-UMP + H2O <=> Uridine + Orthophosphate (R01877, EC 3.1.3.6). Catalysed by 5'/3'-nucleotidase: STA3757_43760, STA3757_48260.
* 3'-CMP => Cytidine. 3'-CMP + H2O <=> Cytidine + Orthophosphate (R02370, EC 3.1.3.6). Catalysed by 5'/3'-nucleotidase: STA3757_43760, STA3757_48260.

[Compounds on the reference map, across all species]
UDP; DNA; RNA; CMP; CTP; L-Glutamine; UTP; Urea; beta-Alanine; UMP; Uracil; CDP; 5-Phospho-alpha-D-ribose 1-diphosphate; Carbamoyl phosphate; Thymine; Thymidine; 3-Oxopropanoate; dCMP; Orotate; Uridine; (S)-Dihydroorotate; dTDP; dTMP; dUMP; Cytosine; Malonate; 5,6-Dihydrouracil; N-Carbamoyl-L-aspartate; dCTP; dTTP; dUTP; Cytidine; Deoxyuridine; 2-Deoxy-D-ribose 1-phosphate; dCDP; Barbiturate; Deoxycytidine; 3',5'-Cyclic CMP; 3-Hydroxypropanoate; Orotidine 5'-phosphate; Pseudouridine 5'-phosphate; (R)-3-Amino-2-methylpropanoate; dUDP; 3'-UMP; Carbamate; Pseudouridine; Methylmalonate; 2',3'-Cyclic CMP; 2',3'-Cyclic UMP; 5-Methylcytosine; 3-Ureidopropionate; 5-Hydroxymethyldeoxycytidylate; 5-Methylbarbiturate; 3'-CMP; P1,P4-Bis(5'-uridyl) tetraphosphate; 2'-Deoxy-5-hydroxymethylcytidine-5'-diphosphate; 2'-Deoxy-5-hydroxymethylcytidine-5'-triphosphate; 3-Oxo-3-ureidopropanoate; (Z)-3-Ureidoacrylate peracid; (Z)-3-Peroxyaminoacrylate; Aminoacrylate; Ureidoacrylate; 3-Oxo-3-ureidoisobutyrate; (R)-5,6-Dihydrothymine; (R)-3-Ureidoisobutyrate; 3',5'-Cyclic UMP

This pathway is Pyrimidine metabolism - Stanieria sp. NIES-3757.
KEGG pathway stan00240
Class: Metabolism > Nucleotide metabolism

[Modules complete in this genome]
* Pyrimidine ribonucleotide biosynthesis, UMP => UDP/UTP,CDP/CTP (M00052)
* Deoxyribonucleotide biosynthesis, ADP/GDP/CDP/UDP => dATP/dGTP/dCTP/dUTP (M00053)

[Related pathways]
* Pentose phosphate pathway; Arginine biosynthesis; Alanine, aspartate and glutamate metabolism; Valine, leucine and isoleucine degradation; beta-Alanine metabolism
